Organism: Zea mays CML69
Source: MaizeGDB_E2P2_CML69 E2P2 pathway table (computationally predicted pathway/genome database)

Reactions in order:
1. an oxidized electron carrier + glycolate => a reduced two electron carrier + glyoxylate (EC 1.1.99.14)
   enzyme: glycolate dehydrogenase, encoded by Zm00020ab117900
2. acetyl-CoA + H2O + glyoxylate => H+ + (S)-malate + coenzyme A (EC 2.3.3.9)
   enzyme: malate synthase, encoded by Zm00020ab080200

Genes (2): Zm00020ab117900, Zm00020ab080200

Pathway name: glycolate and glyoxylate degradation II

Identifier: GLYOXDEG-PWY
Synonyms: glyoxylate degradation
Pathway class: Glycolate Degradation
Evidence in the reference record: experimental

Summary (from the reference record of this pathway):
General background: Glycolate as an intermediate of the photorespiration pathway as well as glyoxylate an compound involved in the glyoxylate cycle are compounds that can branch off from those pathways. Both compounds are recycled as carbon and energy source in the glycolate and glyoxylate degradation (this pathway) which channels the metabolism towards the TCA cycle II (plants and fungi), the central component of carbohydrate metabolism. About the pathway: The two reactions of this pathway are embedded in other pathways as well (see photorespiration, glyoxylate cycle). The first step is catalyzed by glycolate dehydrogenase, the enzyme that oxidizes glycolate and forms glyoxylate. It has not been ruled out that the enzyme might be involved in other catalytic activities in vivo as well [PMID 14966218]. The second step is carried out by malate synthase, one of the key enzymes in the glyoxylate cycle. The enzyme has been identified in Arabidopsis and shown to be partially dispensable for lipid utilization and gluconeogenesis in Arabidopsis seedlings [PMID 15272001]. Usually the enzyme participates in storage lipid mobilization in germinating seeds and seedlings of higher plants by catalyzing the condensation of glyoxylate and acetyl coenzyme A to form malate [PMID 2914930].
